Worm-GEM: Galactose metabolism
Organism: Caenorhabditis elegans
17 reactions and 15 genes.

- D-Tagatose 1-Phosphate ⇌ DHAP + glyceraldehyde in the cytosol. D-Tagatose 1-Phosphate D-Glyceraldehyde-3-Phosphate-Lyase (EC 4.1.2.13), encoded by aldo-1. PMID 33715524.
- D-tagatose-6-phosphate ⇌ DHAP + glyceraldehyde in the cytosol. fructose-bisphosphate aldolase (D-tagatose-6-phosphate) (EC 4.1.2.13), encoded by aldo-1. PMID 33715524.
- glucose-1-phosphate + H+ + UTP → PPi + UDP-glucose in the cytosol. UTP:alpha-D-glucose-1-phosphate uridylyltransferase (EC 2.7.7.9), encoded by rml-1. PMID 223665, 4433565, 4436332, 6318818, 6320876, 8612650.
- UDP-galactose ⇌ UDP-glucose in the cytosol. UDP-glucose 4-epimerase (EC 5.1.3.2), encoded by gale-1. PMID 191453, 845161.
- glucose-1-phosphate + UDP-galactose ⇌ alpha-D-galactose-1-phosphate + UDP-glucose in the cytosol. UDP-glucose:alpha-D-galactose-1-phosphate uridylyltransferase (EC 2.7.7.12), encoded by ZK1058.3. PMID 22461411, 27005423.
- alpha-D-galactose-1-phosphate + H+ + UTP → PPi + UDP-galactose in the cytosol. UTP:alpha-D-galactose-1-phosphate uridylyltransferase (EC 2.7.7.10), encoded by rml-1. PMID 10799308, 12626383, 15862277. Minor side activity of UGP2: GALT is about 1000-fold more active toward galactose-1-phosphate in liver (PMID:15862277, mouse), and galactose-1-phosphate inhibits human UGP2 (Ki 0.47 mM, PMID:12626383).
- ATP + galactose → ADP + alpha-D-galactose-1-phosphate + H+ in the cytosol. galactokinase (galactose) (EC 2.7.1.6), encoded by tag-96. PMID 12694189, 7542884.
- H2O + sucrose → fructose + glucose in the extracellular. sucrose glucohydrolase (EC 3.2.1.10, 3.2.1.20, 3.2.1.48), encoded by aagr-2 or aagr-4. PMID 12055199.
- 3-keto-beta-D-galactose + glucose ⇌ 3-ketolactose + H2O in the extracellular. 3-Ketolactose galactohydrolase (EC 3.2.1.23), encoded by klo-2 and bgal-1 and F40B5.2. PMID 3109378.
- lactose + NAD+ ⇌ 3-ketolactose + H+ + NADH in the extracellular. Lactose:(acceptor) 3-oxidoreductase (EC 1.1.99.13), no gene assigned.
- H2O + lactose → galactose + glucose in the extracellular. Lactose galactohydrolase (EC 3.2.1.23, 3.2.1.108), encoded by klo-2 and bgal-1 and F40B5.2. PMID 6786877.
- galactosylglycerol + H2O → galactose + glycerol in the extracellular. Galactosylglycerol galactohydrolase (EC 3.2.1.22, 3.2.1.23), encoded by gana-1 or bgal-1. PMID 3569296.
- glucose + UDP-galactose → H+ + lactose + UDP in the Golgi apparatus. UDP-alpha-D-galactose:D-glucose 4-beta-D-galactosyltransferase (EC 2.4.1.22), encoded by bre-4.
- H2O + lactose → galactose + glucose in the lysosome. lactase (lactose) (EC 3.2.1.108), encoded by klo-2.
- galactose + H+ + NADPH ⇌ galactitol + NADP+ in the cytosol. galactitol:NADP+ 1-oxidoreductase (EC 1.1.1.21), encoded by Y39G8B.1.
- galactose → beta-D-galactose in the nucleus. MAR20033 (EC 5.1.3.3), encoded by C01B4.6 or Y19D10A.16.
- galactose → beta-D-galactose in the cytosol. MAR20034 (EC 5.1.3.3), encoded by C01B4.6 or Y19D10A.16.

Genes: aldo-1, rml-1, gale-1, tag-96, ZK1058.3, aagr-2, aagr-4, klo-2, bgal-1, F40B5.2, gana-1, bre-4, Y39G8B.1, C01B4.6, Y19D10A.16